A KEGG organism pathway
Organism: Necator americanus (New World hookworm) (Eukaryotes > Animals > other Ecdysozoa > Nematodes)
Derived from the reference map by orthology, which does not show that the pathway is active here.

## Reaction sequence 1 (genes listed for only part of it)
1. [Protein]-L-serine + UDP-N-acetyl-D-galactosamine => Tn antigen. UDP-N-acetyl-D-galactosamine + [Protein]-L-serine <=> UDP + Tn antigen (R05907, EC 2.4.1.41). Catalysed by polypeptide N-acetylgalactosaminyltransferase: NECAME_00909, NECAME_00913, NECAME_01232, NECAME_04001, NECAME_08914, NECAME_10475, NECAME_11021, NECAME_14063, NECAME_15938, NECAME_16665.
2. Tn antigen => Thomsen-Friedenreich antigen. UDP-D-galactose + Tn antigen <=> UDP + Thomsen-Friedenreich antigen (R05908, EC 2.4.1.122). Catalysed by glycoprotein-N-acetylgalactosamine 3-beta-galactosyltransferase: NECAME_01275, NECAME_15647, NECAME_15886, NECAME_15902, NECAME_16649, NECAME_17900.
3. Thomsen-Friedenreich antigen => (Gal)1 (GalNAc)1 (GlcNAc)1 (Ser/Thr)1. UDP-N-acetyl-D-glucosamine + Thomsen-Friedenreich antigen <=> UDP + G00025 (R05912, EC 2.4.1.102). Catalysed by beta-1,3-galactosyl-O-glycosyl-glycoprotein beta-1,6-N-acetylglucosaminyltransferase: NECAME_01847, NECAME_07494; N-acetylglucosaminyltransferase 3, mucin type: NECAME_07495, NECAME_11683.
4. From the product of step 1: Tn antigen => (GalNAc)1 (GlcNAc)1 (Ser/Thr)1. Reaction R05909. No gene is listed for this step.
5. (GalNAc)1 (GlcNAc)1 (Ser/Thr)1 => (GalNAc)1 (GlcNAc)2 (Ser/Thr)1. UDP-N-acetyl-D-glucosamine + G00028 <=> UDP + G00029 (R05915, EC 2.4.1.148). Catalysed by N-acetylglucosaminyltransferase 3, mucin type: NECAME_07495, NECAME_11683.
6. From the product of step 1: Tn antigen => (GalNAc)1 (GlcNAc)1 (Ser/Thr)1. UDP-N-acetyl-D-glucosamine + Tn antigen <=> UDP + G00031 (R05910, EC 2.4.1.102). Catalysed by beta-1,3-galactosyl-O-glycosyl-glycoprotein beta-1,6-N-acetylglucosaminyltransferase: NECAME_01847, NECAME_07494.

This pathway is Mucin type O-glycan biosynthesis - Necator americanus (New World hookworm).
KEGG pathway nai00512
Class: Metabolism > Glycan biosynthesis and metabolism
